L-tryptophan biosynthesis in Geodermatophilus dictyosporus

Class: Amino-acid biosynthesis. Proteins placed by automatic annotation (unreviewed entries).

Sub-pathway: L-tryptophan from chorismate
Step 1 of 5: anthranilate synthase (EC 4.1.3.27). Genes: trpE (SAMN05660464_2974, A0A1I5PUB6)
  chorismate + L-glutamine = anthranilate + pyruvate + L-glutamate + H(+) [RHEA:21732]
Step 2 of 5: anthranilate phosphoribosyltransferase (EC 2.4.2.18). Genes: trpD (SAMN05660464_2849, A0A1I5PIJ0)
  N-(5-phospho-beta-D-ribosyl)anthranilate + diphosphate = 5-phospho-alpha-D-ribose 1-diphosphate + anthranilate [RHEA:11768]
Step 4 of 5: indole-3-glycerol-phosphate synthase (EC 4.1.1.48). Genes: trpC (SAMN05660464_2976, A0A1I5PUL9)
  1-(2-carboxyphenylamino)-1-deoxy-D-ribulose 5-phosphate + H(+) = (1S,2R)-1-C-(indol-3-yl)glycerol 3-phosphate + CO2 + H2O [RHEA:23476]
Step 5 of 5: tryptophan synthase (EC 4.2.1.20). Genes: trpA (SAMN05660464_2978, A0A1I5PUK3), trpB (SAMN05660464_2977, A0A1I5PVG1)
  (1S,2R)-1-C-(indol-3-yl)glycerol 3-phosphate + L-serine = D-glyceraldehyde 3-phosphate + L-tryptophan + H2O [RHEA:10532]
